CTP biosynthesis via salvage pathway in Durio zibethinus

Class: Pyrimidine metabolism. Proteins placed by automatic annotation (unreviewed entries).

Sub-pathway: CTP from cytidine
Step 1 of 3: uridine/cytidine kinase (EC 2.7.1.48). Genes: LOC111287029 (A0A6P5XXJ2), LOC111299524 (A0A6P5ZDQ1), LOC111317896 (A0A6P6BGF2)
  uridine + ATP = UMP + ADP + H(+) [RHEA:16825]
  cytidine + ATP = CMP + ADP + H(+) [RHEA:24674]
Step 1 of 3: uridine/cytidine kinase (EC 2.7.1.48). Genes: LOC111275548 (A0A6P5WKL3), LOC111287029 (A0A6P5XXL1), LOC111291835 (A0A6P5YH25), LOC111317896 (A0A6P6BGB7)
  cytidine + ATP = CMP + ADP + H(+) [RHEA:24674]
  uridine + ATP = UMP + ADP + H(+) [RHEA:16825]
